Exopolysaccharide biosynthesis - Stenotrophomonas rhizophila
KEGG pathway srh00543
Organism: Stenotrophomonas rhizophila (Prokaryotes > Bacteria > other Gammaproteobacteria > Stenotrophomonas)
Genes are placed on KEGG's reference pathway by orthology. The organism may not use every step.
Class: Metabolism > Glycan biosynthesis and metabolism

Genes
- BAY15_2460: N-glycosyltransferase [K11936; EC 2.4.1.-]
- BAY15_2461: hemin storage protein [K11937]
